AGORA2 Pantoea agglomerans 4: Folate metabolism
Organism: Pantoea agglomerans 4
21 reactions and 15 genes.
Reactions are grouped by the subsystem they have in other AGORA2 strains.

reaction | equation | compartment | EC | gene rule | PMID
ADCS: 4-amino-4-deoxychorismate synthase | chorismate + L-glutamine -> 4-amino-4-deoxychorismate + L-glutamate | cytoplasm | 2.6.1.85 | Pantoea_agglomerans_4__.RAST.CDS.3514 or Pantoea_agglomerans_4__.RAST.CDS.2146 or Pantoea_agglomerans_4__.RAST.CDS.2145 or Pantoea_agglomerans_4__.RAST.CDS.2227 | -
ADCL: 4-aminobenzoate synthase | 4-amino-4-deoxychorismate -> 4-Aminobenzoate + H+ + Pyruvate | cytoplasm | 4.1.3.38 | Pantoea_agglomerans_4__.RAST.CDS.1549 | -
DHPS: dihydropteroate synthase | 2-Amino-4-hydroxy-6-hydroxymethyl-7,8-dihydropteridine + 4-Aminobenzoate -> Dihydropteroate + H2O | cytoplasm | 2.5.1.15 | Pantoea_agglomerans_4__.RAST.CDS.549 | -
DHFS: dihydrofolate synthase | ATP + Dihydropteroate + L-glutamate -> ADP + 7,8-Dihydrofolate + H+ + phosphate | cytoplasm | 6.3.2.12 | Pantoea_agglomerans_4__.RAST.CDS.2739 and Pantoea_agglomerans_4__.RAST.CDS.2739 | -
DHFOR2: dihydrofolate reductase | 7,8-Dihydrofolate + NADP+ <-> Folate + NADPH | cytoplasm | 1.5.1.3 | Pantoea_agglomerans_4__.RAST.CDS.728 | -
DHFR: Dihydrofolate Reductase | 7,8-Dihydrofolate + H+ + NADPH <-> NADP+ + 5,6,7,8-Tetrahydrofolate | cytoplasm | 1.5.1.3 | Pantoea_agglomerans_4__.RAST.CDS.728 | -
FPGS_tm: TetrahydrofolateL-glutamate gamma-ligase (ADP-forming) | ATP + L-glutamate + 5,6,7,8-Tetrahydrofolate -> ADP + H+ + phosphate + Tetrahydrofolyl-[Glu](2) | cytoplasm | 6.3.2.17 | Pantoea_agglomerans_4__.RAST.CDS.2739 and Pantoea_agglomerans_4__.RAST.CDS.2739 | -
FOLD3: dihydropteroate synthase | 2-Amino-4-hydroxy-6-hydroxymethyl-7,8-dihydropteridine diphosphate + 4-Aminobenzoate -> Dihydropteroate + Diphosphate | cytoplasm | 2.5.1.15 | Pantoea_agglomerans_4__.RAST.CDS.549 | -
FPGS7: Folylpolyglutamate Synthetase (10Fthf) | 10-Formyltetrahydrofolate + ATP + 4 L-glutamate -> 10-formyltetrahydrofolate-[Glu](5) + ADP + 3 H2O + H+ + phosphate | cytoplasm | 6.3.2.17 | Pantoea_agglomerans_4__.RAST.CDS.2739 and Pantoea_agglomerans_4__.RAST.CDS.2739 | -
AKP1: alkaline phosphatase (Dihydroneopterin) | 7,8-dihydroneopterin 3-triphosphate(4-) + 3 H2O -> Dihydroneopterin + 2 H+ + 3 phosphate | cytoplasm | 3.1.3.1 | - | -
DHNPA: dihydroneopterin aldolase | Dihydroneopterin -> 2-Amino-4-hydroxy-6-hydroxymethyl-7,8-dihydropteridine + glycolaldehyde | cytoplasm | 4.1.2.25 | Pantoea_agglomerans_4__.RAST.CDS.3284 | -
HPPK: 2-amino-4-hydroxy-6-hydroxymethyldihydropteridine diphosphokinase | 2-Amino-4-hydroxy-6-hydroxymethyl-7,8-dihydropteridine + ATP -> 2-Amino-4-hydroxy-6-hydroxymethyl-7,8-dihydropteridine diphosphate + AMP + H+ | cytoplasm | 2.7.6.3 | Pantoea_agglomerans_4__.RAST.CDS.819 | -
FTHFCL: 5-Formethyltetrahydrofolate Cyclo-Ligase | 5-formyltetrahydrofolate(2-) + ATP -> ADP + 5,10-Methenyltetrahydrofolate + phosphate | cytoplasm | 6.3.3.2 | Pantoea_agglomerans_4__.RAST.CDS.3133 | -
MTHFC: Methenyltetrahydrofolate Cyclohydrolase | H2O + 5,10-Methenyltetrahydrofolate <-> 10-Formyltetrahydrofolate + H+ | cytoplasm | 3.5.4.9 | Pantoea_agglomerans_4__.RAST.CDS.1087 and Pantoea_agglomerans_4__.RAST.CDS.1087 | -
FTHFD: formyltetrahydrofolate deformylase | 10-Formyltetrahydrofolate + H2O -> Formate + H+ + 5,6,7,8-Tetrahydrofolate | cytoplasm | 3.5.1.10 | Pantoea_agglomerans_4__.RAST.CDS.2181 | -
MTHFD: Methylenetetrahydrofolate Dehydrogenase (NADP) | 5,10-Methylenetetrahydrofolate + NADP+ <-> 5,10-Methenyltetrahydrofolate + NADPH | cytoplasm | 1.5.1.5 | Pantoea_agglomerans_4__.RAST.CDS.1087 and Pantoea_agglomerans_4__.RAST.CDS.1087 | -
METFR: methylenetetrahydrofolate reductase NADPH2 | 5-Methyltetrahydrofolate + NADP+ <-> 2 H+ + 5,10-Methylenetetrahydrofolate + NADPH | cytoplasm | 1.5.1.20 | Pantoea_agglomerans_4__.RAST.CDS.16 | -
r0120: GTP 7, 8-8, 9-Dihydrolase | GTP + H2O -> Formamidopyrimidine nucleoside triphosphate | cytoplasm | 3.5.4.16 | Pantoea_agglomerans_4__.RAST.CDS.2640 | -
r0775: Formamidopyrimidine Nucleoside Triphosphate 7, 8-8, 9-Dihydrolase | Formamidopyrimidine nucleoside triphosphate + H2O -> 2,5-Diaminopyrimidine nucleoside triphosphate + Formate + H+ | cytoplasm | 3.5.4.16 | Pantoea_agglomerans_4__.RAST.CDS.2640 | -
r0777: GTP 7, 8-8, 9-Dihydrolase | 2,5-Diaminopyrimidine nucleoside triphosphate -> 2,5-Diamino-6-(5-triphosphoryl-3,4-trihydroxy-2-oxopentyl)- amino-4-oxopyrimidine | cytoplasm | 3.5.4.16 | Pantoea_agglomerans_4__.RAST.CDS.2640 | -
r0708: 2-Amino-4-Hydroxy-6- (Erythro-1, 2, 3-Trihydroxypropyl) Dihydropteridine Triphosphate 7, 8-8, 9-Dihydrolase | 7,8-dihydroneopterin 3-triphosphate(4-) + H2O -> 2,5-Diamino-6-(5-triphosphoryl-3,4-trihydroxy-2-oxopentyl)- amino-4-oxopyrimidine | cytoplasm | 3.5.4.16 | Pantoea_agglomerans_4__.RAST.CDS.2640 | -

Genes: Pantoea_agglomerans_4__.RAST.CDS.1549, Pantoea_agglomerans_4__.RAST.CDS.3514, Pantoea_agglomerans_4__.RAST.CDS.2146, Pantoea_agglomerans_4__.RAST.CDS.2145, Pantoea_agglomerans_4__.RAST.CDS.2227, Pantoea_agglomerans_4__.RAST.CDS.728, Pantoea_agglomerans_4__.RAST.CDS.2739, Pantoea_agglomerans_4__.RAST.CDS.3284, Pantoea_agglomerans_4__.RAST.CDS.549, Pantoea_agglomerans_4__.RAST.CDS.3133, Pantoea_agglomerans_4__.RAST.CDS.2181, Pantoea_agglomerans_4__.RAST.CDS.819, Pantoea_agglomerans_4__.RAST.CDS.16, Pantoea_agglomerans_4__.RAST.CDS.1087, Pantoea_agglomerans_4__.RAST.CDS.2640